5-phospho-alpha-D-ribose 1-diphosphate biosynthesis in Elusimicrobium minutum Pei191

Class: Metabolic intermediate biosynthesis. Proteins placed by automatic annotation (unreviewed entries).

Sub-pathway: 5-phospho-alpha-D-ribose 1-diphosphate from D-ribose 5-phosphate (route I)
Step 1 of 1: ribose-phosphate diphosphokinase (EC 2.7.6.1). Genes: prs (Emin_1292, B2KE96)
  D-ribose 5-phosphate + ATP = 5-phospho-alpha-D-ribose 1-diphosphate + AMP + H(+) [RHEA:15609]
